# Amino acid metabolism > amino acid degradation > lysine > bifunctional lysine ketoglutarate reductase and saccharopine dehydrogenase

Organism: Zea mays
Source: MapMan bin assignment (MapMan store resource 537)

Genes assigned to this bin (1):
- LOC541648 (lysine-ketoglutarate reductase/saccharopine dehydrogenase 1)

Identifier: 4.6.4.1
Parent bin: Amino acid metabolism > amino acid degradation > lysine
